A KEGG organism pathway
Organism: Pteropus alecto (black flying fox) (Eukaryotes > Animals > Mammals > Chiroptera)
Derived from the reference map by orthology, which does not show that the pathway is active here.

[Reactions]
- L-Tyrosine => L-Tyrosyl-tRNA(Tyr). ATP + L-Tyrosine + tRNA(Tyr) <=> AMP + Diphosphate + L-Tyrosyl-tRNA(Tyr) (R02918, EC 6.1.1.1). Catalysed by tyrosyl-tRNA synthetase: YARS2 (102883654), YARS1 (102887636).
- L-Alanine => L-Alanyl-tRNA. ATP + L-Alanine + tRNA(Ala) <=> AMP + Diphosphate + L-Alanyl-tRNA (R03038, EC 6.1.1.7). Catalysed by alanyl-tRNA synthetase: AARS2 (102887481), AARS1 (102896351).
- L-Arginine => L-Arginyl-tRNA(Arg). ATP + L-Arginine + tRNA(Arg) <=> AMP + Diphosphate + L-Arginyl-tRNA(Arg) (R03646, EC 6.1.1.19). Catalysed by arginyl-tRNA synthetase: RARS1 (102889120), RARS2 (102889301).
- L-Asparagine => L-Asparaginyl-tRNA(Asn). ATP + L-Asparagine + tRNA(Asn) <=> AMP + Diphosphate + L-Asparaginyl-tRNA(Asn) (R03648, EC 6.1.1.22). Catalysed by asparaginyl-tRNA synthetase: NARS2 (102883038), NARS1 (102892437).
- L-Asparaginyl-tRNA(Asn) => L-Aspartyl-tRNA(Asn). L-Asparaginyl-tRNA(Asn) + L-Glutamate + Orthophosphate + ADP <=> L-Aspartyl-tRNA(Asn) + L-Glutamine + ATP + H2O (R04212, EC 6.3.5.6). Catalysed by aspartyl-tRNA(Asn)/glutamyl-tRNA(Gln) amidotransferase subunit A: QRSL1 (102880316); aspartyl-tRNA(Asn)/glutamyl-tRNA(Gln) amidotransferase subunit B: GATB (102895056); aspartyl-tRNA(Asn)/glutamyl-tRNA(Gln) amidotransferase subunit C: GATC (102889062).
- L-Cysteine => L-Cysteinyl-tRNA(Cys). ATP + L-Cysteine + tRNA(Cys) <=> AMP + Diphosphate + L-Cysteinyl-tRNA(Cys) (R03650, EC 6.1.1.16). Catalysed by cysteinyl-tRNA synthetase: CARS1 (102882210), CARS2 (102886228).
- L-Glutamine => Glutaminyl-tRNA. ATP + L-Glutamine + tRNA(Gln) <=> AMP + Diphosphate + Glutaminyl-tRNA (R03652, EC 6.1.1.18). Catalysed by glutaminyl-tRNA synthetase: QARS1 (102887740).
- Glutaminyl-tRNA => L-Glutamyl-tRNA(Gln). Glutaminyl-tRNA + L-Glutamate + Orthophosphate + ADP <=> L-Glutamyl-tRNA(Gln) + L-Glutamine + ATP + H2O (R03905, EC 6.3.5.7). Catalysed by aspartyl-tRNA(Asn)/glutamyl-tRNA(Gln) amidotransferase subunit A: QRSL1; aspartyl-tRNA(Asn)/glutamyl-tRNA(Gln) amidotransferase subunit B: GATB; aspartyl-tRNA(Asn)/glutamyl-tRNA(Gln) amidotransferase subunit C: GATC.
- Glycine => Glycyl-tRNA(Gly). ATP + Glycine + tRNA(Gly) <=> AMP + Diphosphate + Glycyl-tRNA(Gly) (R03654, EC 6.1.1.14). Catalysed by glycyl-tRNA synthetase: GARS1 (102888081).
- L-Histidine => L-Histidyl-tRNA(His). ATP + L-Histidine + tRNA(His) <=> AMP + Diphosphate + L-Histidyl-tRNA(His) (R03655, EC 6.1.1.21). Catalysed by histidyl-tRNA synthetase: HARS1 (102886534), HARS2 (102886784).
- L-Isoleucine => L-Isoleucyl-tRNA(Ile). ATP + L-Isoleucine + tRNA(Ile) <=> AMP + Diphosphate + L-Isoleucyl-tRNA(Ile) (R03656, EC 6.1.1.5). Catalysed by isoleucyl-tRNA synthetase: IARS1 (102877934), IARS2 (102882321).
- L-Leucine => L-Leucyl-tRNA. ATP + L-Leucine + tRNA(Leu) <=> AMP + Diphosphate + L-Leucyl-tRNA (R03657, EC 6.1.1.4). Catalysed by leucyl-tRNA synthetase: LARS2 (102888746), LARS1 (102890843).
- L-Lysine => L-Lysyl-tRNA. ATP + L-Lysine + tRNA(Lys) <=> AMP + Diphosphate + L-Lysyl-tRNA (R03658, EC 6.1.1.6). Catalysed by lysyl-tRNA synthetase, class II: KARS1 (102894979).
- L-Methionine => L-Methionyl-tRNA. ATP + L-Methionine + tRNA(Met) <=> AMP + Diphosphate + L-Methionyl-tRNA (R03659, EC 6.1.1.10). Catalysed by methionyl-tRNA synthetase: MARS1 (102890306), MARS2 (102892383).
- L-Methionyl-tRNA + 10-Formyltetrahydrofolate <=> Tetrahydrofolate + N-Formylmethionyl-tRNA (R03940, EC 2.1.2.9). Catalysed by methionyl-tRNA formyltransferase: MTFMT (102881227).
- L-Phenylalanine => L-Phenylalanyl-tRNA(Phe). ATP + L-Phenylalanine + tRNA(Phe) <=> AMP + Diphosphate + L-Phenylalanyl-tRNA(Phe) (R03660, EC 6.1.1.20). Catalysed by phenylalanyl-tRNA synthetase alpha chain: FARSA (102881575), FARS2 (102894888); phenylalanyl-tRNA synthetase beta chain: FARSB (102894716).
- L-Proline => L-Prolyl-tRNA(Pro). ATP + L-Proline + tRNA(Pro) <=> AMP + Diphosphate + L-Prolyl-tRNA(Pro) (R03661, EC 6.1.1.15). Catalysed by prolyl-tRNA synthetase: PARS2 (102892620); bifunctional glutamyl/prolyl-tRNA synthetase: EPRS1 (102881818).
- L-Serine => L-Seryl-tRNA(Ser). ATP + L-Serine + tRNA(Ser) <=> AMP + Diphosphate + L-Seryl-tRNA(Ser) (R03662, EC 6.1.1.11). Catalysed by seryl-tRNA synthetase: SARS2 (102881283), SARS1 (102889843).
- L-Threonine => L-Threonyl-tRNA(Thr). ATP + L-Threonine + tRNA(Thr) <=> AMP + Diphosphate + L-Threonyl-tRNA(Thr) (R03663, EC 6.1.1.3). Catalysed by threonyl-tRNA synthetase: TARS1 (102879312), TARS2 (102883001), TARS3 (102892073).
- L-Tryptophan => L-Tryptophanyl-tRNA(Trp). ATP + L-Tryptophan + tRNA(Trp) <=> AMP + Diphosphate + L-Tryptophanyl-tRNA(Trp) (R03664, EC 6.1.1.2). Catalysed by tryptophanyl-tRNA synthetase: WARS1 (102883535), WARS2 (102891400).
- L-Valine => L-Valyl-tRNA(Val). ATP + L-Valine + tRNA(Val) <=> AMP + Diphosphate + L-Valyl-tRNA(Val) (R03665, EC 6.1.1.9). Catalysed by valyl-tRNA synthetase: VARS1 (102881166), VARS2 (102883828).
- L-Aspartate => L-Aspartyl-tRNA(Asp). tRNA(Asp) + L-Aspartate + ATP <=> L-Aspartyl-tRNA(Asp) + Diphosphate + AMP (R05577, EC 6.1.1.12). Catalysed by aspartyl-tRNA synthetase: DARS2 (102881695); aspartyl-tRNA synthetase: DARS1 (102887865).
- L-Glutamate => L-Glutamyl-tRNA(Glu). tRNA(Glu) + L-Glutamate + ATP <=> L-Glutamyl-tRNA(Glu) + Diphosphate + AMP (R05578, EC 6.1.1.17). Catalysed by glutamyl-tRNA synthetase: EARS2 (102896274); bifunctional glutamyl/prolyl-tRNA synthetase: EPRS1.
- L-Serine => L-Seryl-tRNA(Sec). ATP + L-Serine + tRNA(Sec) <=> AMP + Diphosphate + L-Seryl-tRNA(Sec) (R08218, EC 6.1.1.11). Catalysed by seryl-tRNA synthetase: SARS2, SARS1.
- L-Seryl-tRNA(Sec) => O-Phosphoseryl-tRNA(Sec). L-Seryl-tRNA(Sec) + ATP <=> O-Phosphoseryl-tRNA(Sec) + ADP (R08223, EC 2.7.1.164). Catalysed by O-phosphoseryl-tRNA(Sec) kinase: PSTK (102883394).
- O-Phosphoseryl-tRNA(Sec) => L-Selenocysteinyl-tRNA(Sec). O-Phosphoseryl-tRNA(Sec) + Selenophosphoric acid + H2O <=> L-Selenocysteinyl-tRNA(Sec) + 2 Orthophosphate (R08224, EC 2.9.1.2). Catalysed by O-phospho-L-seryl-tRNASec:L-selenocysteinyl-tRNA synthase: SEPSECS (102878761).

[Other genes on the map]
- trnA-ugc (17963487): tRNA Ala [K14218]
- trnR-ucg (17963501): tRNA Arg [K14219]
- trnN-guu (17963488): tRNA Asn [K14220]
- trnD-guc (17963493): tRNA Asp [K14221]
- trnC-gca (17963489): tRNA Cys [K14222]
- trnQ-uug (17963483): tRNA Gln [K14223]
- trnE-uuc (17963509): tRNA Glu [K14224]
- trnG-ucc (17963499): tRNA Gly [K14225]
- trnH-gug (17963504): tRNA His [K14226]
- trnI-gau (17963482): tRNA Ile [K14227]
- trnL-uaa (17963480): tRNA Leu [K14228]
- trnL-uag (17963506): tRNA Leu [K14228]
- trnL-aag (17963495): tRNA Lys [K14229]
- trnM-cau (17963484): tRNA Met [K14230]
- trnF-gaa (17963513): tRNA Phe [K14231]
- trnP-ugg (17963512): tRNA Pro [K14232]
- trnK-cuu (17963492): tRNA Ser [K14233]
- trnS-gcu (17963505): tRNA Ser [K14233]
- trnT-ugu (17963511): tRNA Thr [K14234]
- trnW-uca (17963486): tRNA Trp [K14235]
- trnY-gua (17963490): tRNA Tyr [K14236]
- trnV-uac (17963479): tRNA Val [K14237]

This pathway is Aminoacyl-tRNA biosynthesis - Pteropus alecto (black flying fox).
KEGG pathway pale00970
Class: Genetic Information Processing > Translation
